Organism: Homo sapiens

Predicted complexes listed under this subunit:
1. ZNF212, [this subunit] [hu.MAP3]

Subunit: ZNF777